Organism: Hordeum vulgare
Source: MapMan bin assignment (PLAZA 5.0)

Genes assigned to this bin (1):
- Horvu_MOREX_6H01G584500

MapMan bin: Protein biosynthesis > translation elongation > eEF5 poly-P/G elongation factor activity > regulatory eEF5 hypusination > deoxyhypusine hydroxylase
Identifier: 17.5.3.2.2
Parent bin: Protein biosynthesis > translation elongation > eEF5 poly-P/G elongation factor activity > regulatory eEF5 hypusination
